Glutathione metabolism - Klebsiella aerogenes KCTC 2190
KEGG pathway eae00480
Organism: Klebsiella aerogenes KCTC 2190 (Prokaryotes > Bacteria > Enterobacteria > Klebsiella)
Genes are placed on KEGG's reference pathway by orthology. The organism may not use every step.
Class: Metabolism > Metabolism of other amino acids

Glutathione biosynthesis, glutamate => glutathione (module M00118, complete in this genome)
Step 1: L-Glutamate => gamma-L-Glutamyl-L-cysteine. ATP + L-Glutamate + L-Cysteine <=> ADP + Orthophosphate + gamma-L-Glutamyl-L-cysteine (R00894, EC 6.3.2.2). Catalysed by glutamate---cysteine ligase: EAE_01480; glutamate---cysteine ligase / carboxylate-amine ligase: EAE_13505.
Step 2: gamma-L-Glutamyl-L-cysteine => Glutathione. ATP + gamma-L-Glutamyl-L-cysteine + Glycine <=> ADP + Orthophosphate + Glutathione (R00497, EC 6.3.2.3). Catalysed by glutathione synthase: EAE_03115.

Further reactions
* 5-Oxoproline => L-Glutamate. ATP + 5-Oxoproline + 2 H2O <=> ADP + Orthophosphate + L-Glutamate (R00251, EC 3.5.2.9). Catalysed by 5-oxoprolinase (ATP-hydrolysing) subunit A: EAE_14120; 5-oxoprolinase (ATP-hydrolysing) subunit B: EAE_14110; 5-oxoprolinase (ATP-hydrolysing) subunit C: EAE_14115.
* NADPH + Glutathione disulfide => NADP+ + Glutathione. 2 Glutathione + NADP+ <=> Glutathione disulfide + NADPH + H+ (R00115, EC 1.8.1.7). Catalysed by glutathione reductase (NADPH): EAE_05810.
* Glutathione => Glutathione disulfide. Hydrogen peroxide + 2 Glutathione <=> Glutathione disulfide + 2 H2O (R00274, EC 1.11.1.9). Catalysed by glutathione peroxidase: btuE (EAE_17040).
* Glutathione => Cys-Gly + L-Glutamate. Glutathione + H2O <=> Cys-Gly + L-Glutamate (R00494, EC 3.4.19.13). Catalysed by gamma-glutamyltranspeptidase / glutathione hydrolase: ggt (EAE_05445).
* Cys-Gly => Glycine + L-Cysteine. Cys-Gly + H2O <=> L-Cysteine + Glycine (R00899, EC 3.4.11.1, 3.4.11.2, 3.4.11.23, 3.4.13.-). Catalysed by leucyl aminopeptidase: EAE_09765; aminopeptidase N: pepN (EAE_15260); dipeptidase D: EAE_11945; PepB aminopeptidase: EAE_00750.
* Glutathione + L-Amino acid => (5-L-Glutamyl)-L-amino acid + Cys-Gly. Glutathione + L-Amino acid <=> Cys-Gly + (5-L-Glutamyl)-L-amino acid (R01262, EC 2.3.2.2). Catalysed by gamma-glutamyltranspeptidase / glutathione hydrolase: ggt.
* Spermidine + Glutathione => Glutathionylspermidine. ATP + Glutathione + Spermidine <=> ADP + Orthophosphate + Glutathionylspermidine (R01917, EC 6.3.1.8). Catalysed by glutathionylspermidine amidase/synthetase: EAE_03450.
* Glutathionylspermidine => Spermidine + Glutathione. Glutathionylspermidine + H2O <=> Glutathione + Spermidine (R01918, EC 3.5.1.78). Catalysed by glutathionylspermidine amidase/synthetase: EAE_03450.
* RX + Glutathione => R-S-Glutathione. RX + Glutathione <=> Halide + R-S-Glutathione (R03522, EC 2.5.1.18). Catalysed by glutathione S-transferase: EAE_05835, EAE_08565, EAE_14780, EAE_17905, EAE_24490.
* R-S-Glutathione => R-S-Cysteinylglycine + L-Glutamate. R-S-Glutathione + H2O <=> R-S-Cysteinylglycine + L-Glutamate (R03916, EC 2.3.2.2). Catalysed by gamma-glutamyltranspeptidase / glutathione hydrolase: ggt.
* R-S-Cysteinylglycine => S-Substituted L-cysteine + Glycine. R-S-Cysteinylglycine + H2O <=> S-Substituted L-cysteine + Glycine (R04951, EC 3.4.11.1, 3.4.11.2, 3.4.11.23, 3.4.13.-). Catalysed by leucyl aminopeptidase: EAE_09765; aminopeptidase N: pepN; dipeptidase D: EAE_11945; PepB aminopeptidase: EAE_00750.
* Glutathione <=> Cys-Gly + 5-Oxoproline (R11861, EC 4.3.2.7). Catalysed by glutathione-specific gamma-glutamylcyclotransferase: EAE_16765.
* NADP+ => NADPH. Isocitrate + NADP+ <=> 2-Oxoglutarate + CO2 + NADPH + H+ (R00267, EC 1.1.1.42). Catalysed by isocitrate dehydrogenase: EAE_16590.
* NADP+ => NADPH. 6-Phospho-D-gluconate + NADP+ <=> D-Ribulose 5-phosphate + CO2 + NADPH + H+ (R01528, EC 1.1.1.44). Catalysed by 6-phosphogluconate dehydrogenase: EAE_23480.
* NADP+ => NADPH. beta-D-Glucose 6-phosphate + NADP+ <=> D-Glucono-1,5-lactone 6-phosphate + NADPH + H+ (R02736, EC 1.1.1.363, 1.1.1.49). Catalysed by glucose-6-phosphate 1-dehydrogenase: EAE_22810.
* L-Ornithine => Putrescine. L-Ornithine <=> Putrescine + CO2 (R00670, EC 4.1.1.17). Catalysed by ornithine decarboxylase: EAE_02485, EAE_03215.
* Putrescine => Spermidine. S-Adenosylmethioninamine + Putrescine <=> 5'-Methylthioadenosine + Spermidine (R01920, EC 2.5.1.16). Catalysed by spermidine synthase: EAE_11425.
* Cadaverine => Aminopropylcadaverine. S-Adenosylmethioninamine + Cadaverine <=> 5'-Methylthioadenosine + Aminopropylcadaverine (R08359, EC 2.5.1.16). Catalysed by spermidine synthase: EAE_11425.

Compounds on the reference map, across all species
NADPH; NADP+; Acetyl-CoA; L-Glutamate; Glycine; Glutathione; Ascorbate; L-Ornithine; L-Cysteine; Glutathione disulfide; Putrescine; L-Amino acid; Spermidine; gamma-L-Glutamyl-L-cysteine; Spermine; RX; Cys-Gly; Cadaverine; 5-Oxoproline; Trypanothione; R-S-Glutathione; Trypanothione disulfide; Bis-gamma-glutamylcystine; (5-L-Glutamyl)-L-amino acid; Dehydroascorbate; S-Substituted L-cysteine; S-Substituted N-acetyl-L-cysteine; R-S-Cysteinylglycine; Glutathionylspermidine; Glutathionylspermine; Bis(glutathionyl)spermine; Bis(glutathionyl)spermine disulfide; Aminopropylcadaverine; Glutathionylaminopropylcadaverine; Homotrypanothione; Homotrypanothione disulfide; Tryparedoxin; Tryparedoxin disulfide

Modules complete in this genome
* Glutathione biosynthesis, glutamate => glutathione (M00118)

Related pathways
* Arginine biosynthesis; Alanine, aspartate and glutamate metabolism; Cysteine and methionine metabolism; Taurine and hypotaurine metabolism; Cyanoamino acid metabolism
